One subsystem of EMBL GEMs Weissella bombi R 53094, a genome-scale metabolic model of Weissella bombi R 53094: 4 reactions and 4 genes.
The model file names no subsystems; reactions are grouped by the subsystem or pathway that their identifiers have in BiGG, VMH, KEGG or MetaCyc, so a group may be only a fragment of its pathway.

reaction | equation | compartment | EC | gene rule | PMID
Alanine racemase | L-Alanine ⇌ D-Alanine | cytosol | 5.1.1.1 | WP_092463493.1 | -
L-alanine transaminase | 2-Oxoglutarate + L-Alanine ⇌ L-Glutamate + Pyruvate | cytosol | 2.6.1.2 | WP_092462320.1 | -
Aspartate transaminase | 2-Oxoglutarate + L-Aspartate ⇌ L-Glutamate + Oxaloacetate | cytosol | 2.6.1.1 | WP_092461524.1 | -
L-asparaginase | L-Asparagine + H2O → L-Aspartate + Ammonium | cytosol | 3.5.1.38 | WP_092461704.1 | -

Subsystem: Alanine and Aspartate Metabolism